Organism: Sutterella wadsworthensis HGA0223. Proteins placed by automatic annotation (unreviewed entries).

Sub-pathway: menaquinol from 1,4-dihydroxy-2-naphthoate
Step 1 of 2: 1,4-dihydroxy-2-naphthoate polyprenyltransferase (EC 2.5.1.74). Genes: menA (HMPREF1476_02322, S3BAD8)
  an all-trans-polyprenyl diphosphate + 1,4-dihydroxy-2-naphthoate + H(+) = a 2-demethylmenaquinol + CO2 + diphosphate [RHEA:26478]
Step 2 of 2: demethylmenaquinone methyltransferase (EC 2.1.1.163); 2-methoxy-6-polyprenyl-1,4-benzoquinol methylase (EC 2.1.1.201). Genes: ubiE (HMPREF1476_02354, S3BTK6)
  a 2-demethylmenaquinol + S-adenosyl-L-methionine = a menaquinol + S-adenosyl-L-homocysteine + H(+) [RHEA:42640]
  a 2-methoxy-6-(all-trans-polyprenyl)benzene-1,4-diol + S-adenosyl-L-methionine = a 5-methoxy-2-methyl-3-(all-trans-polyprenyl)benzene-1,4-diol + S-adenosyl-L-homocysteine + H(+) [RHEA:28286]

Not placed at a step:
Member: 1,4-dihydroxy-2-naphthoyl-CoA synthase (EC 4.1.3.36). Genes: menB (HMPREF1476_01140, S3BG77)
  2-succinylbenzoyl-CoA + H(+) = 1,4-dihydroxy-2-naphthoyl-CoA + H2O [RHEA:26562]

Pathway: menaquinone biosynthesis (quinol/quinone metabolism) in Sutterella wadsworthensis HGA0223.
